Organism: Thellungiella parvula
Source: PlantRegMap
Method: promoter scan with the factor's binding motif, no further support

Genes with the motif in their promoter (150):
Tp1g00030, Tp1g02120, Tp1g02430, Tp1g03580, Tp1g03590, Tp1g07820, Tp1g08500, Tp1g09070, Tp1g11950, Tp1g12780, Tp1g14180, Tp1g16960, Tp1g19850, Tp1g20370, Tp1g22570, Tp1g23440, Tp1g23450, Tp1g24010, Tp1g24780, Tp1g25980, Tp1g32340, Tp1g32930, Tp1g33600, Tp1g36410, Tp1g36870,
Tp1g37520, Tp1g39540, Tp1g40490, Tp1g41700, Tp2g00050, Tp2g02830, Tp2g07710, Tp2g11300, Tp2g11670, Tp2g11830, Tp2g14210, Tp2g17320, Tp2g26470, Tp2g26950, Tp2g28780, Tp2g29190, Tp3g01300, Tp3g01570, Tp3g08840, Tp3g11720, Tp3g13190, Tp3g15780, Tp3g16320, Tp3g16330, Tp3g16920,
Tp3g20090, Tp3g21850, Tp3g29670, Tp3g33140, Tp3g34170, Tp4g00080, Tp4g00520, Tp4g00980, Tp4g04310, Tp4g07340, Tp4g12390, Tp4g12500, Tp4g13750, Tp4g15310, Tp4g15480, Tp4g15850, Tp4g15890, Tp4g17240, Tp4g18120, Tp4g21150, Tp4g22090, Tp4g22100, Tp4g23790, Tp4g24670, Tp4g28780,
Tp4g29540, Tp5g00020, Tp5g00150, Tp5g00380, Tp5g00540, Tp5g02150, Tp5g02980, Tp5g03820, Tp5g04260, Tp5g04270, Tp5g09990, Tp5g11210, Tp5g11360, Tp5g11370, Tp5g15550, Tp5g19910, Tp5g22210, Tp5g23620, Tp5g25440, Tp5g33270, Tp5g34350, Tp6g01340, Tp6g01900, Tp6g05570, Tp6g06170,
Tp6g07440, Tp6g07560, Tp6g07980, Tp6g09710, Tp6g12970, Tp6g13090, Tp6g14770, Tp6g15400, Tp6g17190, Tp6g17310, Tp6g18300, Tp6g18490, Tp6g19000, Tp6g22730, Tp6g26120, Tp6g27130, Tp6g28250, Tp6g28900, Tp6g29240, Tp6g31720, Tp6g33320, Tp6g33330, Tp6g35170, Tp6g35560, Tp6g37040,
Tp6g37050, Tp6g37260, Tp6g38760, Tp6g40320, Tp7g00600, Tp7g02120, Tp7g02130, Tp7g04090, Tp7g07180, Tp7g07500, Tp7g10310, Tp7g12300, Tp7g12310, Tp7g12580, Tp7g16600, Tp7g19990, Tp7g20290, Tp7g21100, Tp7g22220, Tp7g28150, Tp7g29180, Tp7g34310, Tp7g35160, Tp7g35620, Tp7g35880

Regulon: Tp2g10240 targets
